A KEGG organism pathway
Organism: Rummeliibacillus stabekisii (Prokaryotes > Bacteria > Bacilli > Rummeliibacillus)
Derived from the reference map by orthology, which does not show that the pathway is active here.
Only part of this genome's gene assignments is listed here.

Reactions
O-Phospho-4-hydroxy-L-threonine => 4-Hydroxy-L-threonine. O-Phospho-4-hydroxy-L-threonine + H2O <=> 4-Hydroxy-L-threonine + Orthophosphate (R05086, EC 4.2.3.1). Catalysed by threonine synthase: ATY39_12805.
Pyridoxal => Pyridoxal phosphate. ATP + Pyridoxal <=> ADP + Pyridoxal phosphate (R00174, EC 2.7.1.35). Catalysed by pyridoxine kinase: ATY39_06605, ATY39_16535.
Pyridoxine => Pyridoxine phosphate. ATP + Pyridoxine <=> ADP + Pyridoxine phosphate (R01909, EC 2.7.1.35). Catalysed by pyridoxine kinase: ATY39_06605, ATY39_16535.
Pyridoxamine => Pyridoxamine phosphate. ATP + Pyridoxamine <=> ADP + Pyridoxamine phosphate (R02493, EC 2.7.1.35). Catalysed by pyridoxine kinase: ATY39_06605, ATY39_16535.

This pathway is Vitamin B6 metabolism - Rummeliibacillus stabekisii.
KEGG pathway rst00750
Class: Metabolism > Metabolism of cofactors and vitamins
